ABC transporters - Sphingomonas hankookensis
KEGG pathway shan02010
Organism: Sphingomonas hankookensis (Prokaryotes > Bacteria > Alphaproteobacteria > Sphingomonas)
Genes are placed on KEGG's reference pathway by orthology. The organism may not use every step.
Class: Environmental Information Processing > Membrane transport

[Interactions and regulation (reference wiring, genes placed by orthology)]
  Orthophosphate is linked to the complex of pstB + pstA + pstC + PPZ50_16015 [pstS] (relation type not given).
  Fe3+ is linked to PPZ50_11230 [afuA] (relation type not given).
  Molybdate is linked to the complex of PPZ50_05945 [modC] + modB + modA (relation type not given).
  Lipoprotein is linked to the complex of PPZ50_12245 [lolD] + PPZ50_12250 [lolC_E_F] (relation type not given).
  Lipopolysaccharide is linked to lptB (relation type not given).
  Heme is linked to the complex of ccmA + PPZ50_04120 [ccmB] + ccmC (relation type not given).
  Maltose/Maltodextrin is linked to ugpC (relation type not given).
  Galactose oligosaccharide/Cyclomaltodextrin/Maltodextrin is linked to ugpC (relation type not given).
  Mannitol/D-Sorbitol is linked to ugpC (relation type not given).
  alpha,alpha-Trehalose/Maltose is linked to ugpC (relation type not given).
  Phospholipid is linked to the complex of PPZ50_00470 [mlaF] + PPZ50_00465 [mlaE] (relation type not given).

[Genes]
  modA (PPZ50_05935): molybdate ABC transporter substrate-binding protein [K02020]
  modB (PPZ50_05940): molybdate ABC transporter permease subunit [K02018]
  PPZ50_05945: ATP-binding cassette domain-containing protein [K02017; EC 7.3.2.5]
  PPZ50_11230: ABC transporter substrate-binding protein [K02012]
  ugpC (PPZ50_18775): sn-glycerol-3-phosphate ABC transporter ATP-binding protein UgpC [K10111; EC 7.5.2.-]
  PPZ50_00465: ABC transporter permease [K02066]
  PPZ50_00470: ABC transporter ATP-binding protein [K02065]
  PPZ50_16015: substrate-binding domain-containing protein [K02040]
  pstC (PPZ50_16020): phosphate ABC transporter permease subunit PstC [K02037]
  pstA (PPZ50_16025): phosphate ABC transporter permease PstA [K02038]
  pstB (PPZ50_16030): phosphate ABC transporter ATP-binding protein PstB [K02036; EC 7.3.2.1]
  PPZ50_12250: lipoprotein-releasing ABC transporter permease subunit [K09808]
  PPZ50_12245: ABC transporter ATP-binding protein [K09810; EC 7.6.2.-]
  ccmC (PPZ50_09945): heme ABC transporter permease CcmC [K02195]
  PPZ50_04120: heme exporter protein CcmB [K02194]
  ccmA (PPZ50_04115): heme ABC exporter ATP-binding protein CcmA [K02193; EC 7.6.2.5]
  lptB (PPZ50_03220): LPS export ABC transporter ATP-binding protein [K06861; EC 7.5.2.5]
  ftsE (PPZ50_01615): cell division ATP-binding protein FtsE [K09812]
  PPZ50_16575: type I secretion system permease/ATPase [K11004]
  PPZ50_04670: ABC transporter ATP-binding protein/permease [K24821]
  PPZ50_14255: ABC transporter ATP-binding protein/permease [K02471]
